Protein lipoylation via endogenous pathway in Flavobacterium aurantiibacter

Class: Protein modification. Proteins placed by automatic annotation (unreviewed entries).

Sub-pathway: protein N(6)-(lipoyl)lysine from octanoyl-[acyl-carrier-protein]
Step 1 of 2: lipoyl(octanoyl) transferase (EC 2.3.1.181). Genes: lipB (CHX27_10620, A0A255ZR43)
  octanoyl-[ACP] + L-lysyl-[protein] = N(6)-octanoyl-L-lysyl-[protein] + holo-[ACP] + H(+) [RHEA:17665]
Step 2 of 2: lipoyl synthase (EC 2.8.1.8). Genes: lipA (CHX27_14560, A0A255ZAU6)
  [[Fe-S] cluster scaffold protein carrying a second [4Fe-4S](2+) cluster] + N(6)-octanoyl-L-lysyl-[protein] + 2 oxidized [2Fe-2S]-[ferredoxin] + 2 S-adenosyl-L-methionine + 4 H(+) = [[Fe-S] cluster scaffold protein] + N(6)-[(R)-dihydrolipoyl]-L-lysyl-[protein] + 4 Fe(3+) + 2 hydrogen sulfide + 2 5'-deoxyadenosine + 2 L-methionine + 2 reduced [2Fe-2S]-[ferredoxin] [RHEA:16585]
